Tartrate degradation in Methylobacterium aquaticum

Class: Carbohydrate acid metabolism. Proteins placed by automatic annotation (unreviewed entries).

Sub-pathway: 2-hydroxy-3-oxosuccinate from L-tartrate
Step 1 of 1: tartrate decarboxylase (EC 4.1.1.73); D-malate dehydrogenase (decarboxylating) (EC 1.1.1.83); tartrate dehydrogenase (EC 1.1.1.93). Genes: leuB (Maq22A_c12640, A0A0C6FBG5)
  (2R,3R)-tartrate + H(+) = (R)-glycerate + CO2 [RHEA:13317]
  (R)-malate + NAD(+) = pyruvate + CO2 + NADH [RHEA:18365]
  (2R,3R)-tartrate + NAD(+) = 2-hydroxy-3-oxosuccinate + NADH + H(+) [RHEA:15209]
  tartrate + NAD(+) = 2-hydroxy-3-oxosuccinate + NADH + H(+) [RHEA:18853]
  (2R,3S)-tartrate + NAD(+) = 2-hydroxy-3-oxosuccinate + NADH + H(+) [RHEA:16457]
Step 1 of 1: tartrate dehydrogenase (EC 1.1.1.93); D-malate dehydrogenase (decarboxylating) (EC 1.1.1.83); tartrate decarboxylase (EC 4.1.1.73). Genes: VP06_30115 (A0A0J6UNR5)
  (2R,3R)-tartrate + NAD(+) = 2-hydroxy-3-oxosuccinate + NADH + H(+) [RHEA:15209]
  (R)-malate + NAD(+) = pyruvate + CO2 + NADH [RHEA:18365]
  (2R,3R)-tartrate + H(+) = (R)-glycerate + CO2 [RHEA:13317]
  (2R,3S)-tartrate + NAD(+) = 2-hydroxy-3-oxosuccinate + NADH + H(+) [RHEA:16457]
  tartrate + NAD(+) = 2-hydroxy-3-oxosuccinate + NADH + H(+) [RHEA:18853]
Step 1 of 1: D-malate dehydrogenase (decarboxylating) (EC 1.1.1.83); tartrate dehydrogenase (EC 1.1.1.93); tartrate decarboxylase (EC 4.1.1.73). Genes: VP06_24350 (A0A0J6S326)
  (R)-malate + NAD(+) = pyruvate + CO2 + NADH [RHEA:18365]
  (2R,3R)-tartrate + NAD(+) = 2-hydroxy-3-oxosuccinate + NADH + H(+) [RHEA:15209]
  (2R,3R)-tartrate + H(+) = (R)-glycerate + CO2 [RHEA:13317]
  tartrate + NAD(+) = 2-hydroxy-3-oxosuccinate + NADH + H(+) [RHEA:18853]
  (2R,3S)-tartrate + NAD(+) = 2-hydroxy-3-oxosuccinate + NADH + H(+) [RHEA:16457]
Step 1 of 1: tartrate dehydrogenase (EC 1.1.1.93); tartrate decarboxylase (EC 4.1.1.73); D-malate dehydrogenase (decarboxylating) (EC 1.1.1.83). Genes: leuB (Maq22A_c03455, A0A0C6FBD6)
  tartrate + NAD(+) = 2-hydroxy-3-oxosuccinate + NADH + H(+) [RHEA:18853]
  (2R,3S)-tartrate + NAD(+) = 2-hydroxy-3-oxosuccinate + NADH + H(+) [RHEA:16457]
  (2R,3R)-tartrate + NAD(+) = 2-hydroxy-3-oxosuccinate + NADH + H(+) [RHEA:15209]
  (2R,3R)-tartrate + H(+) = (R)-glycerate + CO2 [RHEA:13317]
  (R)-malate + NAD(+) = pyruvate + CO2 + NADH [RHEA:18365]
